Organism: Rhinopithecus bieti. Proteins placed by automatic annotation (unreviewed entries).

Sub-pathway: isocitrate from oxaloacetate
Step 1 of 2: citrate synthase (unknown stereospecificity) (EC 2.3.3.16); citrate (Si)-synthase (EC 2.3.3.1). Genes: ENSRBIG00000032425.1 (A0A2K6KZV0)
  oxaloacetate + acetyl-CoA + H2O = citrate + CoA + H(+) [RHEA:16845]

Sub-pathway: succinyl-CoA from 2-oxoglutarate (dehydrogenase route)
Step 1 of 1: dihydrolipoyllysine-residue succinyltransferase (EC 2.3.1.61). Genes: ENSRBIG00000044815.1 (A0A2K6N5H9)
  N(6)-[(R)-dihydrolipoyl]-L-lysyl-[protein] + succinyl-CoA = N(6)-[(R)-S(8)-succinyldihydrolipoyl]-L-lysyl-[protein] + CoA [RHEA:15213]

Sub-pathway: succinate from succinyl-CoA (ligase route)
Step 1 of 1: succinate--CoA ligase (ADP-forming) (EC 6.2.1.5). Genes: SUCLA2 (A0A2K6L562)
  succinate + ATP + CoA = succinyl-CoA + ADP + phosphate [RHEA:17661]
Step 1 of 1: succinate--CoA ligase (ADP-forming) (EC 6.2.1.5); succinate--CoA ligase (GDP-forming) (EC 6.2.1.4). Genes: SUCLG1 (A0A2K6JLW5)
  succinate + ATP + CoA = succinyl-CoA + ADP + phosphate [RHEA:17661]
  GTP + succinate + CoA = succinyl-CoA + GDP + phosphate [RHEA:22120]
Step 1 of 1: succinate--CoA ligase (GDP-forming) (EC 6.2.1.4). Genes: ENSRBIG00000026806.1 (A0A2K6K5S3), ENSRBIG00000042558.1 (A0A2K6MQE0)
  GTP + succinate + CoA = succinyl-CoA + GDP + phosphate [RHEA:22120]

Sub-pathway: fumarate from succinate (eukaryal route)
Step 1 of 1: succinate dehydrogenase (EC 1.3.5.1). Genes: ENSRBIG00000043434.1 (A0A2K6MW45)
  a quinone + succinate = fumarate + a quinol [RHEA:40523]
  (R)-malate + a quinone = enol-oxaloacetate + a quinol [RHEA:79827]
  (S)-malate + a quinone = enol-oxaloacetate + a quinol [RHEA:79831]
Step 1 of 1: succinate dehydrogenase (EC 1.3.5.1). Genes: ENSRBIG00000043434.1 (A0A2K6MW37)
  a quinone + succinate = fumarate + a quinol [RHEA:40523]
  (S)-malate + a quinone = enol-oxaloacetate + a quinol [RHEA:79831]
  (R)-malate + a quinone = enol-oxaloacetate + a quinol [RHEA:79827]

Sub-pathway: (S)-malate from fumarate
Step 1 of 1: fumarate hydratase (EC 4.2.1.2). Genes: ENSRBIG00000032971.1 (A0A2K6L326)
  (S)-malate = fumarate + H2O [RHEA:12460]

Not placed at a step:
Other members. Genes: ENSRBIG00000033328.1 (A0A2K6L572)

Pathway: tricarboxylic acid cycle (carbohydrate metabolism) in Rhinopithecus bieti.
